Pathway: Nucleotide excision repair - Brevibacillus agri
KEGG pathway bagr03420
Organism: Brevibacillus agri (Prokaryotes > Bacteria > Bacilli > Brevibacillus)
Projected from a reference pathway through KEGG orthologs, so not all of it need apply to this organism.
Only part of this genome's gene assignments is listed here.
Class: Genetic Information Processing > Replication and repair

Nucleotide excision repair (NER) is a mechanism to recognize and repair bulky DNA damage caused by compounds, environmental carcinogens, and exposure to UV-light. In humans hereditary defects in the NER pathway are linked to at least three diseases: xeroderma pigmentosum (XP), Cockayne syndrome (CS), and trichothiodystrophy (TTD). The repair of damaged DNA involves at least 30 polypeptides within two different sub-pathways of NER known as transcription-coupled repair (TCR-NER) and global genome repair (GGR-NER). TCR refers to the expedited repair of lesions located in the actively transcribed strand of genes by RNA polymerase II (RNAP II). In GGR-NER the first step of damage recognition involves XPC-hHR23B complex together with XPE complex (in prokaryotes, uvrAB complex). The following steps of GGR-NER and TCR-NER are similar.

Genes:
* pcrA (BA6348_25370): DNA helicase PcrA [K03657; EC 5.6.2.4]
* BA6348_05640: excinuclease ABC subunit UvrA [K03701]
* mfd (BA6348_02320): transcription-repair coupling factor (superfamily II helicase) [K03723; EC 5.6.2.4]
